Pyrimidine catabolism in Collinsella aerofaciens ERR1022300
Subsystem of AGORA2 Collinsella aerofaciens ERR1022300, a genome-scale metabolic model of Collinsella aerofaciens ERR1022300, version 2.01. It holds 4 reactions and 3 genes.

reaction | equation | compartment | EC | gene rule | PMID
DCMPDA: DCMP Deaminase | dCMP + H2O + H+ <=> dUMP + Ammonium | cytosol | 3.5.4.12 | ERR1022300.contigs.RAST.CDS.992 | -
DHPM1: Dihydropyrimidinase (5, 6-Dihydrouracil) | 5,6-dihydrouracil + H2O => N-carbamoyl-beta-alaninate + H+ | cytosol | 3.5.2.2 | ERR1022300.contigs.RAST.CDS.651 | -
DHPM2: Dihydropyrimidinase (Dihydrothymine) | 5,6-dihydrothymine + H2O => 3-Ureidoisobutyrate + H+ | cytosol | 3.5.2.2 | ERR1022300.contigs.RAST.CDS.651 | -
DUTPDP: DUTP Diphosphatase | dUTP + H2O => dUMP + H+ + Diphosphate | cytosol | 3.6.1.-, 3.6.1.23, 3.6.1.9 | ERR1022300.contigs.RAST.CDS.1283 | -